Organism: Coffea canephora
Source: MapMan bin assignment (PLAZA 5.0)

Genes assigned to this bin (4):
Cc02_g11230, Cc01_g10880, Cc06_g03980, Cc00_g20750

MapMan bin: Secondary metabolism > phenolics > p-coumaroyl-CoA biosynthesis > phenylalanine ammonia lyase activity > phenylalanine ammonia lyase (PAL)
Identifier: 9.2.1.1.1
Parent bin: Secondary metabolism > phenolics > p-coumaroyl-CoA biosynthesis > phenylalanine ammonia lyase activity
